# Folate biosynthesis - Mycobacterium antarcticum
KEGG pathway myq00790
Organism: Mycobacterium antarcticum (Prokaryotes > Bacteria > Actinomycetota > Mycolicibacterium)
Projected from a reference pathway through KEGG orthologs, so not all of it need apply to this organism.
Only part of this genome's gene assignments is listed here.
Class: Metabolism > Metabolism of cofactors and vitamins

Tetrahydrofolate biosynthesis, GTP => THF (module M00126, partly present)
1) GTP => Formamidopyrimidine nucleoside triphosphate. GTP + H2O <=> Formamidopyrimidine nucleoside triphosphate (R00428, EC 3.5.4.16). Catalysed by GTP cyclohydrolase IA: folE_1 (TUM20985_05810), folE_2 (TUM20985_24690).
2) Formamidopyrimidine nucleoside triphosphate => 2,5-Diaminopyrimidine nucleoside triphosphate. Formamidopyrimidine nucleoside triphosphate + H2O <=> 2,5-Diaminopyrimidine nucleoside triphosphate + Formate (R05046, EC 3.5.4.16). Catalysed by GTP cyclohydrolase IA: folE_1, folE_2.
3) 2,5-Diaminopyrimidine nucleoside triphosphate <=> 2,5-Diamino-6-(5'-triphosphoryl-3',4'-trihydroxy-2'-oxopentyl)-amino-4-oxopyrimidine (R05048, EC 3.5.4.16). Catalysed by GTP cyclohydrolase IA: folE_1, folE_2.
4) 2,5-Diamino-6-(5'-triphosphoryl-3',4'-trihydroxy-2'-oxopentyl)-amino-4-oxopyrimidine => 7,8-Dihydroneopterin 3'-triphosphate. 7,8-Dihydroneopterin 3'-triphosphate + H2O <=> 2,5-Diamino-6-(5'-triphosphoryl-3',4'-trihydroxy-2'-oxopentyl)-amino-4-oxopyrimidine (R04639, EC 3.5.4.16). Catalysed by GTP cyclohydrolase IA: folE_1, folE_2.
5) 7,8-Dihydroneopterin 3'-triphosphate => Dihydroneopterin phosphate. Reaction R04638.
6) Dihydroneopterin phosphate => 7,8-Dihydroneopterin. Reaction R04621.
7) 7,8-Dihydroneopterin => 6-(Hydroxymethyl)-7,8-dihydropterin. 7,8-Dihydroneopterin <=> Glycolaldehyde + 6-(Hydroxymethyl)-7,8-dihydropterin (R03504, EC 4.1.2.25). Catalysed by 7,8-dihydroneopterin aldolase/epimerase/oxygenase: folB (TUM20985_05830).
8) 6-(Hydroxymethyl)-7,8-dihydropterin => 6-Hydroxymethyl-7,8-dihydropterin diphosphate. ATP + 6-(Hydroxymethyl)-7,8-dihydropterin <=> AMP + 6-Hydroxymethyl-7,8-dihydropterin diphosphate (R03503, EC 2.7.6.3). Catalysed by 2-amino-4-hydroxy-6-hydroxymethyldihydropteridine diphosphokinase: folK (TUM20985_05840).
9) From the product of step 7: 6-(Hydroxymethyl)-7,8-dihydropterin => Dihydropteroate. 6-(Hydroxymethyl)-7,8-dihydropterin + 4-Aminobenzoate <=> Dihydropteroate + H2O (R03066, EC 2.5.1.15). Catalysed by dihydropteroate synthase: folP_1 (TUM20985_05820).
10) From the product of step 8: 6-Hydroxymethyl-7,8-dihydropterin diphosphate => Dihydropteroate. 6-Hydroxymethyl-7,8-dihydropterin diphosphate + 4-Aminobenzoate <=> Diphosphate + Dihydropteroate (R03067, EC 2.5.1.15). Catalysed by dihydropteroate synthase: folP_1.
11) Dihydropteroate => Dihydrofolate. Reaction R02237.
12) Dihydrofolate <=> Tetrahydrofolate. Tetrahydrofolate + NAD+ <=> Dihydrofolate + NADH + H+ (R00936, EC 1.5.1.3). Catalysed by dihydrofolate reductase: folA (TUM20985_35260). Alternatively: Tetrahydrofolate + NADP+ <=> Dihydrofolate + NADPH + H+ (R00939, EC 1.5.1.3). Catalysed by dihydrofolate reductase: folA.

Molybdenum cofactor biosynthesis, GTP => molybdenum cofactor (module M00880, partly present)
1) GTP => (8S)-3',8-Cyclo-7,8-dihydroguanosine 5'-triphosphate. GTP + S-Adenosyl-L-methionine + Reduced acceptor <=> (8S)-3',8-Cyclo-7,8-dihydroguanosine 5'-triphosphate + 5'-Deoxyadenosine + L-Methionine + Acceptor (R09394, EC 4.1.99.22). Catalysed by GTP 3',8-cyclase: moaA (TUM20985_08900).
2) (8S)-3',8-Cyclo-7,8-dihydroguanosine 5'-triphosphate => Precursor Z. (8S)-3',8-Cyclo-7,8-dihydroguanosine 5'-triphosphate + H2O <=> Precursor Z + Diphosphate (R11372, EC 4.6.1.17). Catalysed by cyclic pyranopterin monophosphate synthase: moaC2 (TUM20985_08850).
3) Precursor Z => Molybdopterin. Precursor Z + 2 Thiocarboxy-[sulfur-carrier protein] <=> Molybdopterin + 2 Sulfur-carrier protein (R09395, EC 2.8.1.12). Catalysed by molybdopterin synthase catalytic subunit: moaE (TUM20985_08870).
4) Molybdopterin => Adenylated molybdopterin. Reaction R09726.
5) Adenylated molybdopterin => Molybdoenzyme molybdenum cofactor. Reaction R09735.

Further reactions
GTP => 2,5-Diamino-6-(5-phospho-D-ribosylamino)pyrimidin-4(3H)-one. GTP + 4 H2O <=> Formate + 2,5-Diamino-6-(5-phospho-D-ribosylamino)pyrimidin-4(3H)-one + 2 Orthophosphate (R00425, EC 3.5.4.25). Catalysed by 3,4-dihydroxy 2-butanone 4-phosphate synthase / GTP cyclohydrolase II: ribA1 (TUM20985_18570), ribAB (TUM20985_31880).
7,8-Dihydroneopterin => 7,8-Dihydroxanthopterin. 7,8-Dihydroneopterin + Oxygen <=> 7,8-Dihydroxanthopterin + Formate + Glycolaldehyde (R11037, EC 1.13.11.81). Catalysed by 7,8-dihydroneopterin aldolase/epimerase/oxygenase: folB.
7,8-Dihydroneopterin <=> 7,8-Dihydromonapterin (R11073, EC 5.1.99.8). Catalysed by 7,8-dihydroneopterin aldolase/epimerase/oxygenase: folB.
Dihydrofolate <=> Folate. Dihydrofolate + NAD+ <=> Folate + NADH + H+ (R02235, EC 1.5.1.3). Catalysed by dihydrofolate reductase: folA.
Folate => Tetrahydrofolate. Tetrahydrofolate + 2 NAD+ <=> Folate + 2 NADH + 2 H+ (R00937, EC 1.5.1.3). Catalysed by dihydrofolate reductase: folA.
Folate => Tetrahydrofolate. Tetrahydrofolate + 2 NADP+ <=> Folate + 2 NADPH + 2 H+ (R00940, EC 1.5.1.3). Catalysed by dihydrofolate reductase: folA.
Dihydrofolate <=> Folate. Dihydrofolate + NADP+ <=> Folate + NADPH + H+ (R02236, EC 1.5.1.3). Catalysed by dihydrofolate reductase: folA.
4a-Hydroxytetrahydrobiopterin => Dihydrobiopterin. 4a-Hydroxytetrahydrobiopterin <=> Dihydrobiopterin + H2O (R04734, EC 4.2.1.96). Catalysed by 4a-hydroxytetrahydrobiopterin dehydratase: TUM20985_13240.
7,8-Dihydrobiopterin => Tetrahydrobiopterin. Tetrahydrobiopterin + NADP+ <=> 7,8-Dihydrobiopterin + NADPH + H+ (R11765, EC 1.5.1.3). Catalysed by dihydrofolate reductase: folA.
Chorismate => 4-Amino-4-deoxychorismate. Chorismate + L-Glutamine <=> 4-Amino-4-deoxychorismate + L-Glutamate (R01716, EC 2.6.1.85). Catalysed by para-aminobenzoate synthetase component I: pabB (TUM20985_11120).
